Organism: Rattus norvegicus

Inferred computationally, by protein orthology, from the curated human pathway; names of forms and residue numbers follow that pathway's proteins.

Steps:

Step 1: Transfer of SUMO1 from E1 to UBE2I (UBC9)
Equation: SUMO1:UBA2:SAE1 + UBE2I -> SUMO1:C93-UBE2I + UBA2:SAE1
Takes place in: nucleoplasm
Enzyme or catalyst: UBA2:SAE1, SUMO transferase activity
Positive regulators: B1WBW2
Where:
  SUMO1:UBA2:SAE1 = complex of SAE1, SUMO1:UBA2
  SUMO1:UBA2 = complex of SUMO1-C173-UBA2 (Uba2), UBA2-G97-SUMO1
  SUMO1-C173-UBA2 (Uba2): with S-(glycyl)-L-cysteine (Cys-Gly) at 173
  UBA2-G97-SUMO1: with S-(glycyl)-L-cysteine (Cys-Gly) at 97
  SUMO1:C93-UBE2I = complex of SUMO1-C93-UBE2I, UBE2I-G97-SUMO1
  SUMO1-C93-UBE2I: with S-(glycyl)-L-cysteine (Cys-Gly) at 93
  UBE2I-G97-SUMO1: with S-(glycyl)-L-cysteine (Cys-Gly) at 97
  UBA2:SAE1 = complex of UBA2, SAE1
Evidence (PubMed): 17643372, 19443651, 9920803, 12641448, 19107418, 10187858, 15660128
Follows, from another pathway: Conjugation of SUMO1 to UBA2:SAE1
Leads on, in another pathway, to: Conjugation of SUMO1 to TP53BP1; SUMOylation of HDAC1 with SUMO1; SUMOylation of NOP58 with SUMO1; PIAS1 SUMOylates THRB with SUMO1; Conjugation of SUMO1 to PML; Conjugation of SUMO1 to MDM2; PIAS1 SUMOylates SP3 with SUMO1; PIAS2,3,4 SUMOylate RORA with SUMO1; SUMOylation of TOP1 with SUMO1; SUMOylation of TOPORS with SUMO1; SUMOylation of DAXX with SUMO1; PIAS4 SUMOylates VHL with SUMO1; PIAS1 SUMOylates SATB1 with SUMO1; SUMOylation of DDX17 with SUMO1; PIAS1,3 SUMOylate MBD1 with SUMO1; CBX4 SUMOylates BMI1 in PRC1 with SUMO1; PIAS4 SUMOylates PARP1 with SUMO1; UBE2I (UBC9), PIAS1 SUMOylate FOXL2 with SUMO1; PIAS4 SUMOylates HERC2 with SUMO1 at DNA DSBs; TOPORS SUMOylates SIN3A with SUMO1; SUMOyation of DNMT1 with SUMO1; PIAS1 SUMOylates NR3C2 (Mineralcorticoid Receptor) with SUMO1; SUMOylation of NFKB2 with SUMO1; SUMOylation of NR3C1 (GR) with SUMO1; SUMOylation of NPM1 with SUMO1; TOPORS SUMOylates IKBKE with SUMO1; CBX4 SUMOylates CBX4 in PRC1 with SUMO1; SMC5-SMC6 Complex SUMOylates Cohesin with SUMO1; CBX4, UHRF2 SUMOylate ZNF131 with SUMO1; PIAS2-1 SUMOylates PARK7 with SUMO1; Conjugation of SUMO1 to SP100; SUMOylation of ING2 with SUMO1; Conjugation of SUMO1 to BRCA1; UBE2I sumoylates MITF-M; SUMOylation of RAD52 with SUMO1; SUMOylation of PIAS4 with SUMO1; PIAS1,2-1 SUMOylate NR5A2 with SUMO1; RANBP2 SUMOylates PML with SUMO1; PIAS3 SUMOylates MITF with SUMO1; PRC1 SUMOylates CTBP1 with SUMO1; RANBP2 (NUP358) SUMOylates HNRNPC with SUMO1; PIAS1,2-1 SUMOylates XRCC4 with SUMO1; PIAS4 SUMOylates PPARA with SUMO1; PIAS4 SUMOylates HERC2 with SUMO1; PIAS1,3 SUMOylate NRIP1 with SUMO1; RANBP2 SUMOylates RANBP2 with SUMO1; SUMOylation of EP300 with SUMO1; SUMOylation of Histone H4 with SUMO1; PIAS3 SUMOylates PGR with SUMO1; SUMOylation of UBE2I with SUMO1; SUMOylation of TFAP2C with SUMO1; SUMOylation of TOP2A with SUMO1; PIAS1,3 SUMOylate ESR1 with SUMO1; SUMOylation of XPC with SUMO1; Conjugation of SUMO1 to RANGAP1; TRIM28 SUMOylates TRIM28:ZNF350 with SUMO1; SUMOylation of NR1H4 with SUMO1; SUMOylation of PCNA with SUMO1; PIAS1,2-1 SUMOylate HIC1 with SUMO1; SUMOylation of MKL1 with SUMO1; PIAS2-2 SUMOylates SUZ12 with SUMO1; SUMOylation of DDX5 with SUMO1; SUMOylation of SRC1 with SUMO1; SUMOylation of TOP2B with SUMO1; Pc2 SUMOylates FLASH; PIAS4 SUMOylates RNF168 with SUMO1; SUMOylation of RXRA with SUMO1; SUMOylation of HDAC2 with SUMO1; PIAS4 SUMOylates IKBKG with SUMO1; SUMOylation of TDG with SUMO1; PIAS1,2-1 SUMOylates AR with SUMO1; PIAS2-2 SUMOylates THRA with SUMO1; PIAS1,3 SUMOylates NR5A1 with SUMO1; PIAS1,PIAS4 SUMOylate FLASH; SUMOylation of NFKBIA with SUMO1; SUMOylation of DNMT3B with SUMO1; PIAS1 SUMOylates SAFB with SUMO1; RANBP2 SUMOylates HDAC4 with SUMO1

Participating genes (5): B1WBW2, Sae1, Sumo1, Uba2, Ube2i

Name of the pathway: SUMO is transferred from E1 to E2 (UBE2I, UBC9)
Reactome R-RNO-3065678

Part of: Processing and activation of SUMO

Evidence (PubMed): 21102611, 20462400, 20674646, 19923268